Organism: Cucumis sativus. PlantSEED functional roles with their genes and reactions; genes were assigned by protein similarity to curated Arabidopsis enzymes.

V-type ATP synthase subunit A (EC 3.6.3.14)
  genes: Cucsa.359540.1
  ADP [inside] + Phosphate [inside] + 4 H+ [outside] <=> H2O [inside] + ATP [inside] + 3 H+ [inside]
V-type ATP synthase subunit B (EC 3.6.3.14)
  genes: Cucsa.370360.1
  ADP [inside] + Phosphate [inside] + 4 H+ [outside] <=> H2O [inside] + ATP [inside] + 3 H+ [inside]
V-type ATP synthase subunit C (EC 3.6.3.14)
  genes: Cucsa.067650.1
  ADP [inside] + Phosphate [inside] + 4 H+ [outside] <=> H2O [inside] + ATP [inside] + 3 H+ [inside]
V-type ATP synthase subunit D (EC 3.6.3.14)
  genes: Cucsa.185280.1
  ADP [inside] + Phosphate [inside] + 4 H+ [outside] <=> H2O [inside] + ATP [inside] + 3 H+ [inside]
V-type ATP synthase subunit E (EC 3.6.3.14)
  genes: Cucsa.053910.1
  ADP [inside] + Phosphate [inside] + 4 H+ [outside] <=> H2O [inside] + ATP [inside] + 3 H+ [inside]
V-type ATP synthase subunit F (EC 3.6.3.14)
  genes: Cucsa.143160.1
  ADP [inside] + Phosphate [inside] + 4 H+ [outside] <=> H2O [inside] + ATP [inside] + 3 H+ [inside]
V-type ATP synthase subunit G (EC 3.6.3.14)
  genes: Cucsa.306950.1, Cucsa.395490.1
  ADP [inside] + Phosphate [inside] + 4 H+ [outside] <=> H2O [inside] + ATP [inside] + 3 H+ [inside]
V-type ATP synthase subunit H (EC 3.6.3.14)
  genes: Cucsa.337620.1
  ADP [inside] + Phosphate [inside] + 4 H+ [outside] <=> H2O [inside] + ATP [inside] + 3 H+ [inside]

PlantSEED subsystem: V-Type ATP synthase (vacuolar).
Class: Energy; Nucleic acids